Pathway: Pentose and glucuronate interconversions - Entamoeba invadens
KEGG pathway eiv00040
Organism: Entamoeba invadens (Eukaryotes > Protists > Amoebozoa > Entamoeba)
The steps and any description are KEGG's general ones. This genome's genes are matched to them by orthology.
Class: Metabolism > Carbohydrate metabolism

Reactions:
  D-Xylulose <=> D-Xylulose 5-phosphate. ATP + D-Xylulose <=> ADP + D-Xylulose 5-phosphate (R01639, EC 2.7.1.17). Catalysed by xylulokinase: EIN_047530.
  D-Glucose 1-phosphate => UDP-glucose. UTP + D-Glucose 1-phosphate <=> Diphosphate + UDP-glucose (R00289, EC 2.7.7.9). Catalysed by UTP--glucose-1-phosphate uridylyltransferase: EIN_172520.
  D-Ribulose 5-phosphate <=> D-Xylulose 5-phosphate (R01529, EC 5.1.3.1). Catalysed by ribulose-phosphate 3-epimerase: EIN_092100.
